Organism: Mus musculus
Source: Rat Genome Database disease ontology annotations
Evidence codes: ISO sequence orthology

Genes annotated directly (1):
- Dicer1 (dicer 1, ribonuclease type III): ISO PMID:24481001

Disease: nephroma
A kidney benign neoplasm that is located in the kidney cortex.
Identifier: DOID:0080615
Synonyms: benign nephroma
Parent terms: is a kidney cortex disease; is a kidney benign neoplasm
Child terms with annotated genes: adult cystic nephroma (1)
